Lipopolysaccharide Biosynthesis / Recycling in Halanaeroarchaeum sulfurireducens
Subsystem of KBase model GCF_001305655.1, a genome-scale metabolic model of Halanaeroarchaeum sulfurireducens. It holds 10 reactions.
The model file names no subsystems; reactions are grouped by the subsystem or pathway that their identifiers have in BiGG, VMH, KEGG or MetaCyc, so a group may be only a fragment of its pathway.

reaction | equation | compartment | EC | gene rule | PMID
LPS heptose kinase I (LPS core synthesis) | ATP + heptosyl-heptosyl-kdo2-lipidA → ADP + 4 H+ + phospho-heptosyl-heptosyl-kdo2-lipidA | cytosol | - | - | -
heptosyltransferase III (LPS core synthesis) | ADP-L-glycero-D-manno-heptose + phospho-heptosyl-heptosyl-kdo2-lipidA → ADP + heptosyl-phospho-heptosyl-heptosyl-kdo2-lipidA | cytosol | - | - | -
LPS heptose kinase II (LPS core synthesis) | ATP + heptosyl-phospho-heptosyl-heptosyl-kdo2-lipidA → ADP + H+ + phospho-heptosyl-phospho-heptosyl-heptosyl-kdo2-lipidA | cytosol | - | - | -
3-deoxy-D-manno-octulosonic acid transferase III (LPS core biosynthesis) | CMP-KDO + phospho-heptosyl-phospho-heptosyl-heptosyl-kdo2-lipidA → CMP + H+ + kdo-phospho-heptosyl-phospho-heptosyl-heptosyl-kdo2-lipidA | cytosol | - | - | -
rhamnosyltransferase I (LPS core biosynthesis) | 4 H+ + dTDP-rhamnose + kdo-phospho-heptosyl-phospho-heptosyl-heptosyl-kdo2-lipidA → dTDP + inner core oligosaccharide lipid A | cytosol | - | - | -
glucosyltransferase I (LPS core synthesis) | UDP-glucose + inner core oligosaccharide lipid A → UDP + 4 H+ + glucosyl-inner core oligosaccharide lipid A | cytosol | - | - | -
galactosyltransferase I (LPS core synthesis) | UDP-glucose + glucosyl-inner core oligosaccharide lipid A → UDP + galactosyl-glucosyl-inner core oligosaccharide lipid A | cytosol | - | - | -
glucosyltransferase II (LPS core synthesis) | UDP-glucose + galactosyl-glucosyl-inner core oligosaccharide lipid A → UDP + glucosyl-galactosyl-glucosyl-inner core oligosaccharide lipid A | cytosol | - | - | -
glucosyltransferase III (LPS core synthesis) | UDP-glucose + glucosyl-galactosyl-glucosyl-inner core oligosaccharide lipid A → UDP + glucosyl-glucosyl-galactosyl-glucosyl-inner core oligosaccharide lipid A | cytosol | - | - | -
heptosyltransferase IV (LPS core synthesis) | ADP-L-glycero-D-manno-heptose + glucosyl-glucosyl-galactosyl-glucosyl-inner core oligosaccharide lipid A → ADP + core oligosaccharide lipid A | cytosol | - | - | -